RNA processing > RNA modification > dihydrouridylation
Setaria viridis, MapMan bin assignment (PLAZA 5.0)

Identifier: 16.5.4
Parent bin: RNA processing > RNA modification
Child terms with annotated genes: RNA processing > RNA modification > dihydrouridylation > tRNA dihydrouridine synthase (4)

RNA processing > RNA modification > dihydrouridylation > tRNA dihydrouridine synthase (4):
LOC117853055 LOC117864419 LOC117865715 LOC117864013
